Organism: Shewanella pealeana ATCC 700345. Proteins placed by automatic annotation (unreviewed entries).

Sub-pathway: UDP from UMP (UMPK route)
Step 1 of 1: UMP kinase (EC 2.7.4.22). Genes: pyrH (Spea_2883, A8H6L4)
  UMP + ATP = UDP + ADP [RHEA:24400]

Pathway: CTP biosynthesis via de novo pathway (pyrimidine metabolism) in Shewanella pealeana ATCC 700345.
